# Sphingolipid metabolism - Treponema medium
KEGG pathway tmed00600
Organism: Treponema medium (Prokaryotes > Bacteria > Spirochaetota > Treponema)
Genes are placed on KEGG's reference pathway by orthology. The organism may not use every step.
Class: Metabolism > Lipid metabolism

Reactions:
Lactosylceramide => Glucosylceramide. Lactosylceramide + H2O <=> Glucosylceramide + D-Galactose (R03355, EC 3.2.1.23). Catalysed by beta-galactosidase: DWB79_08350.
Gangliotriaosylceramide-II3 sulfate => Lactosylceramide sulfate. Gangliotriaosylceramide-II3 sulfate + H2O <=> Lactosylceramide sulfate + N-Acetyl-D-galactosamine (R12963, EC 3.2.1.52). Catalysed by hexosaminidase: DWB79_05800.
GM4 => Galactosylceramide. Galactosylceramide + N-Acetylneuraminate <=> GM4 + H2O (R04018, EC 3.2.1.18). Catalysed by sialidase-1: DWB79_09675.
Globoside => alpha-D-Galactosyl-(1->4)-beta-D-galactosyl-(1->4)-beta-D-glucosyl-(1<->1)-ceramide. alpha-D-Galactosyl-(1->4)-beta-D-galactosyl-(1->4)-beta-D-glucosyl-(1<->1)-ceramide + N-Acetyl-D-galactosamine <=> Globoside + H2O (R04184, EC 3.2.1.52). Catalysed by hexosaminidase: DWB79_05800.
N-Acetyl-D-galactosaminyl-(N-acetylneuraminyl)-D-galactosyl-D-glucosylceramide => GM3. N-Acetyl-D-galactosaminyl-(N-acetylneuraminyl)-D-galactosyl-D-glucosylceramide + H2O <=> GM3 + N-Acetyl-D-galactosamine (R04586, EC 3.2.1.52). Catalysed by hexosaminidase: DWB79_05800.
GM3 => Lactosylceramide. Lactosylceramide + N-Acetylneuraminate <=> GM3 + H2O (R03491, EC 3.2.1.18). Catalysed by sialidase-1: DWB79_09675.
GA2 => Lactosylceramide. GA2 + H2O <=> Lactosylceramide + N-Acetyl-D-galactosamine (R03492, EC 3.2.1.52). Catalysed by hexosaminidase: DWB79_05800.
